Organism: Rattus norvegicus (translated from human by orthology)
Evidence: text mining, prediction, high-throughput screens or automatic expansion of pathway diagrams; not curated as such by hand

Text-mined or predicted regulation:
- Tcf3 induces transcription of [this gene product] [ExTRI; PMID 19801649]
- Transcription factors without a cited paper, each regulates transcription of [this gene product]: A0A8I5ZMQ8, Egr1, Ets1, Fos, Hnf4a [PAZAR, DoRothEA confidence D]; Six5 [ReMap, DoRothEA confidence D]

Target: Map3k10
Identifier: D3ZG83
Protein name: Mitogen-activated protein kinase kinase kinase 10